Organism: Tinamus guttatus. Proteins placed by automatic annotation (unreviewed entries).

Member: glycine hydroxymethyltransferase (EC 2.1.2.1). Genes: N309_09618 (A0A099Z317)
  (6R)-5,10-methylene-5,6,7,8-tetrahydrofolate + glycine + H2O = (6S)-5,6,7,8-tetrahydrofolate + L-serine [RHEA:15481]
Member: methylenetetrahydrofolate reductase (NADPH) (EC 1.5.1.53); methylenetetrahydrofolate reductase [NAD(P)H] (EC 1.5.1.20). Genes: N309_04854 (A0A099ZU24)
  (6S)-5-methyl-5,6,7,8-tetrahydrofolate + NADP(+) = (6R)-5,10-methylene-5,6,7,8-tetrahydrofolate + NADPH + H(+) [RHEA:19817]
Member: methenyltetrahydrofolate cyclohydrolase (EC 3.5.4.9); formate--tetrahydrofolate ligase (EC 6.3.4.3). Genes: N309_07549 (A0A099Z6M4)
  (6R)-5,10-methenyltetrahydrofolate + H2O = (6R)-10-formyltetrahydrofolate + H(+) [RHEA:23700]
  (6S)-5,6,7,8-tetrahydrofolate + formate + ATP = (6R)-10-formyltetrahydrofolate + ADP + phosphate [RHEA:20221]
Other members. Genes: N309_00752 (A0A099ZQ02), N309_15732 (A0A099ZQX3)

Pathway: tetrahydrofolate interconversion (one-carbon metabolism) in Tinamus guttatus.
